L-leucine biosynthesis in Janibacter cremeus

Class: Amino-acid biosynthesis. Proteins placed by automatic annotation (unreviewed entries).

Sub-pathway: L-leucine from 3-methyl-2-oxobutanoate
Step 1 of 4: 2-isopropylmalate synthase (EC 2.3.3.13). Genes: leuA (BJY20_002813, A0A852W194)
  3-methyl-2-oxobutanoate + acetyl-CoA + H2O = (2S)-2-isopropylmalate + CoA + H(+) [RHEA:21524]
Step 2 of 4: 3-isopropylmalate dehydratase (EC 4.2.1.33). Genes: leuD (BJY20_000622, A0A852VP39), leuC (BJY20_000623, A0A852VUJ9)
  (2R,3S)-3-isopropylmalate = (2S)-2-isopropylmalate [RHEA:32287]
Step 3 of 4: 3-isopropylmalate dehydrogenase (EC 1.1.1.85). Genes: leuB (BJY20_000637, A0A852VTU5)
  (2R,3S)-3-isopropylmalate + NAD(+) = 4-methyl-2-oxopentanoate + CO2 + NADH [RHEA:32271]
Step 4 of 4: branched-chain-amino-acid transaminase (EC 2.6.1.42). Genes: BJY20_000636 (A0A852VSD8)
  L-isoleucine + 2-oxoglutarate = (S)-3-methyl-2-oxopentanoate + L-glutamate [RHEA:24801]
  L-leucine + 2-oxoglutarate = 4-methyl-2-oxopentanoate + L-glutamate [RHEA:18321]
  L-valine + 2-oxoglutarate = 3-methyl-2-oxobutanoate + L-glutamate [RHEA:24813]
